# Sulfur metabolism - Corynebacterium callunae
KEGG pathway ccn00920
Organism: Corynebacterium callunae (Prokaryotes > Bacteria > Actinomycetota > Corynebacterium)
Genes are placed on KEGG's reference pathway by orthology. The organism may not use every step.
Class: Metabolism > Energy metabolism

[Cysteine biosynthesis, serine => cysteine (module M00021, complete in this genome)]
1) L-Serine => O-Acetyl-L-serine. L-Serine + Acetyl-CoA <=> O-Acetyl-L-serine + CoA (R00586, EC 2.3.1.30). Catalysed by serine O-acetyltransferase: H924_10740.
2) O-Acetyl-L-serine + Hydrogen sulfide => L-Cysteine. O-Acetyl-L-serine + Hydrogen sulfide <=> L-Cysteine + Acetate (R00897, EC 2.5.1.47). Catalysed by cysteine synthase: H924_10735.

[Assimilatory sulfate reduction, sulfate => H2S (module M00176, partly present)]
1) Sulfate <=> Adenylyl sulfate. ATP + Sulfate <=> Diphosphate + Adenylyl sulfate (R00529, EC 2.7.7.4). Catalysed by sulfate adenylyltransferase subunit 1: H924_11815; sulfate adenylyltransferase subunit 2: H924_11820.
2) Adenylyl sulfate => 3'-Phosphoadenylyl sulfate. Reaction R00509. No gene is listed for this step.
3) 3'-Phosphoadenylyl sulfate => Sulfite. Thioredoxin + 3'-Phosphoadenylyl sulfate <=> Thioredoxin disulfide + Sulfite + Adenosine 3',5'-bisphosphate (R02021, EC 1.8.4.8). Catalysed by phosphoadenosine phosphosulfate reductase: H924_11825.
4) Sulfite <=> Hydrogen sulfide. Hydrogen sulfide + 6 Oxidized ferredoxin + 3 H2O <=> Sulfite + 6 Reduced ferredoxin + 6 H+ (R00859, EC 1.8.7.1). Catalysed by sulfite reductase (ferredoxin): H924_11835.

[Further reactions]
3'-Phosphoadenylyl sulfate => Adenylyl sulfate. 3'-Phosphoadenylyl sulfate + H2O <=> Adenylyl sulfate + Orthophosphate (R00508, EC 3.1.3.7). Catalysed by 3'(2'), 5'-bisphosphate nucleotidase: H924_04055; bifunctional oligoribonuclease and PAP phosphatase NrnA: H924_08340.
O-Succinyl-L-homoserine + Hydrogen sulfide => Succinate + L-Homocysteine. O-Succinyl-L-homoserine + Hydrogen sulfide <=> L-Homocysteine + Succinate (R01288, EC 2.5.1.48). Catalysed by cystathionine gamma-synthase: H924_10275.
Thiosulfate => Sulfite. Thiosulfate + Cyanide ion <=> Sulfite + Thiocyanate (R01931, EC 2.8.1.1). Catalysed by thiosulfate/3-mercaptopyruvate sulfurtransferase: H924_03220, H924_06565, H924_11700.
L-Homoserine => O-Succinyl-L-homoserine. Succinyl-CoA + L-Homoserine <=> CoA + O-Succinyl-L-homoserine (R01777, EC 2.3.1.46). Catalysed by homoserine O-acetyltransferase/O-succinyltransferase: metX (H924_03045), H924_06210.
Alkanesulfonate => Sulfite. Alkanesulfonate + Reduced FMN + Oxygen <=> Aldehyde + FMN + Sulfite + H2O (R07210, EC 1.14.14.5). Catalysed by FMN reductase: H924_07790; alkanesulfonate monooxygenase: H924_05660.
Methanesulfonic acid => Sulfite. Methanesulfonic acid + Reduced FMN + Oxygen <=> FMN + Sulfite + H2O + Formaldehyde (R10206, EC 1.14.14.34, 1.14.14.5). Catalysed by FMN reductase: H924_07790; alkanesulfonate monooxygenase: H924_05660.

[Other genes on the map]
H924_05675: aliphatic sulfonate binding protein [K15553]
H924_05665: hypothetical protein [K15554]
H924_05670: hypothetical protein [K15555; EC 7.6.2.14]

[Modules complete in this genome]
Cysteine biosynthesis, serine => cysteine (M00021)
